Nucleotide salvage pathway in Bradyrhizobium japonicum E109
Subsystem of AGORA2 Bradyrhizobium japonicum E109, a genome-scale metabolic model of Bradyrhizobium japonicum E109, version 2.01. It holds 3 reactions and 4 genes.

1. Adenine Phosphoribosyltransferase, EC 2.4.2.7, 2.4.2.8
   Adenine + 5-Phospho-alpha-D-ribose 1-diphosphate -> AMP + Diphosphate  (cytosol)
   Genes: Bradyrhizobium_japonicum_E109__.RAST.CDS.7659
   Rhea 16612; KEGG R00190; MetaNetX MNXR95482

2. Guanine Phosphoribosyltransferase, EC 2.4.2.22, 2.4.2.7, 2.4.2.8
   Guanine + 5-Phospho-alpha-D-ribose 1-diphosphate -> GMP + Diphosphate  (cytosol)
   Genes: Bradyrhizobium_japonicum_E109__.RAST.CDS.4333
   Rhea 25427; KEGG R01229; MetaNetX MNXR100409

3. uracil phosphoribosyltransferase, EC 2.4.2.9
   5-Phospho-alpha-D-ribose 1-diphosphate + uracil -> Diphosphate + UMP  (cytosol)
   Genes: (Bradyrhizobium_japonicum_E109__.RAST.CDS.2728 or Bradyrhizobium_japonicum_E109__.RAST.CDS.2242) and unknown gene
   KEGG R00966; MetaNetX MNXR105142